Amino sugar and nucleotide sugar metabolism - Pseudomonas rhodesiae
KEGG pathway prx00520
Organism: Pseudomonas rhodesiae (Prokaryotes > Bacteria > other Gammaproteobacteria > Pseudomonas)
Genes are placed on KEGG's reference pathway by orthology. The organism may not use every step.
Class: Metabolism > Glycan biosynthesis and metabolism

UDP-MurNAc biosynthesis, Fru-6P => UDP-MurNAc (module M00995, complete in this genome)
1. D-Fructose 6-phosphate => D-Glucosamine 6-phosphate. L-Glutamine + D-Fructose 6-phosphate <=> L-Glutamate + D-Glucosamine 6-phosphate (R00768, EC 2.6.1.16). Catalysed by glutamine---fructose-6-phosphate transaminase (isomerizing): HRH33_22005, glmS (HRH33_00785).
2. D-Glucosamine 6-phosphate <=> alpha-D-Glucosamine 1-phosphate. alpha-D-Glucosamine 1-phosphate <=> D-Glucosamine 6-phosphate (R02060, EC 5.4.2.10). Catalysed by phosphoglucosamine mutase: glmM (HRH33_22965).
3. alpha-D-Glucosamine 1-phosphate => N-Acetyl-alpha-D-glucosamine 1-phosphate. Acetyl-CoA + alpha-D-Glucosamine 1-phosphate <=> CoA + N-Acetyl-alpha-D-glucosamine 1-phosphate (R05332, EC 2.3.1.157). Catalysed by bifunctional UDP-N-acetylglucosamine pyrophosphorylase / glucosamine-1-phosphate N-acetyltransferase: glmU (HRH33_00795).
4. N-Acetyl-alpha-D-glucosamine 1-phosphate => UDP-N-acetyl-alpha-D-glucosamine. UTP + N-Acetyl-alpha-D-glucosamine 1-phosphate <=> Diphosphate + UDP-N-acetyl-alpha-D-glucosamine (R00416, EC 2.7.7.23). Catalysed by bifunctional UDP-N-acetylglucosamine pyrophosphorylase / glucosamine-1-phosphate N-acetyltransferase: glmU.
5. UDP-N-acetyl-alpha-D-glucosamine => UDP-N-acetyl-3-(1-carboxyvinyl)-D-glucosamine. Phosphoenolpyruvate + UDP-N-acetyl-alpha-D-glucosamine <=> UDP-N-acetyl-3-(1-carboxyvinyl)-D-glucosamine + Orthophosphate (R00660, EC 2.5.1.7). Catalysed by UDP-N-acetylglucosamine 1-carboxyvinyltransferase: murA (HRH33_05345).
6. UDP-N-acetyl-3-(1-carboxyvinyl)-D-glucosamine => UDP-N-acetylmuramate. UDP-N-acetylmuramate + NAD+ <=> UDP-N-acetyl-3-(1-carboxyvinyl)-D-glucosamine + NADH + H+ (R03191, EC 1.3.1.98). Catalysed by UDP-N-acetylmuramate dehydrogenase: murB (HRH33_16450). Alternatively: UDP-N-acetylmuramate + NADP+ <=> UDP-N-acetyl-3-(1-carboxyvinyl)-D-glucosamine + NADPH + H+ (R03192, EC 1.3.1.98). Catalysed by UDP-N-acetylmuramate dehydrogenase: murB.

UDP-MurNAc biosynthesis, anhMurNAc => UDP-MurNAc (module M00996, complete in this genome)
1. 1,6-Anhydro-N-acetyl-beta-muramate => N-Acetylmuramic acid 6-phosphate. ATP + 1,6-Anhydro-N-acetyl-beta-muramate + H2O <=> ADP + N-Acetylmuramic acid 6-phosphate (R12755, EC 2.7.1.170). Catalysed by anhydro-N-acetylmuramic acid kinase: HRH33_24295.
2. N-Acetylmuramic acid 6-phosphate => N-Acetylmuramate. N-Acetylmuramic acid 6-phosphate + H2O <=> N-Acetylmuramate + Orthophosphate (R11785, EC 3.1.3.105). Catalysed by N-acetyl-D-muramate 6-phosphate phosphatase: mupP (HRH33_08995).
3. N-Acetylmuramate => N-Acetylmuramic acid alpha-1-phosphate. N-Acetylmuramate + ATP <=> N-Acetylmuramic acid alpha-1-phosphate + ADP (R11024, EC 2.7.1.221). Catalysed by N-acetylmuramate 1-kinase: HRH33_24435.
4. N-Acetylmuramic acid alpha-1-phosphate => UDP-N-acetylmuramate. N-Acetylmuramic acid alpha-1-phosphate + UTP <=> UDP-N-acetylmuramate + Diphosphate (R11025, EC 2.7.7.99). Catalysed by N-acetyl-alpha-D-muramate 1-phosphate uridylyltransferase: HRH33_24430.

UDP-Glc biosynthesis, Glc => UDP-Glc (module M00549, complete in this genome)
1. alpha-D-Glucose => alpha-D-Glucose 6-phosphate. ATP + alpha-D-Glucose <=> ADP + alpha-D-Glucose 6-phosphate (R01786, EC 2.7.1.2). Catalysed by glucokinase: HRH33_21705.
2. alpha-D-Glucose 6-phosphate <=> D-Glucose 1-phosphate. D-Glucose 1-phosphate <=> alpha-D-Glucose 6-phosphate (R00959, EC 5.4.2.2). Catalysed by phosphoglucomutase: HRH33_13715; phosphomannomutase / phosphoglucomutase: HRH33_00125.
3. D-Glucose 1-phosphate <=> UDP-glucose. UTP + D-Glucose 1-phosphate <=> Diphosphate + UDP-glucose (R00289, EC 2.7.7.9). Catalysed by UTP--glucose-1-phosphate uridylyltransferase: galU (HRH33_14260).

GDP-Man biosynthesis, Fru-6P => GDP-Man (module M01000, complete in this genome)
1. D-Fructose 6-phosphate <=> D-Mannose 6-phosphate. D-Mannose 6-phosphate <=> D-Fructose 6-phosphate (R00772, EC 5.3.1.8). Catalysed by mannose-1-phosphate guanylyltransferase / mannose-6-phosphate isomerase: HRH33_05750, HRH33_10520.
2. D-Mannose 6-phosphate <=> D-Mannose 1-phosphate (R01818, EC 5.4.2.8). Catalysed by phosphomannomutase / phosphoglucomutase: HRH33_00125.
3. D-Mannose 1-phosphate <=> GDP-mannose. GTP + D-Mannose 1-phosphate <=> Diphosphate + GDP-mannose (R00885, EC 2.7.7.13). Catalysed by mannose-1-phosphate guanylyltransferase: HRH33_09175; mannose-1-phosphate guanylyltransferase / mannose-6-phosphate isomerase: HRH33_05750, HRH33_10520.

Further reactions
- UDP-glucose => UDP-glucuronate. UDP-glucose + H2O + 2 NAD+ <=> UDP-glucuronate + 2 NADH + 2 H+ (R00286, EC 1.1.1.22). Catalysed by UDPglucose 6-dehydrogenase: HRH33_14025.
- UDP-glucose <=> UDP-alpha-D-galactose (R00291, EC 5.1.3.2). Catalysed by UDP-glucose 4-epimerase: HRH33_03325.
- N-Acetyl-D-glucosamine 6-phosphate => D-Glucosamine 6-phosphate. N-Acetyl-D-glucosamine 6-phosphate + H2O <=> D-Glucosamine 6-phosphate + Acetate (R02059, EC 3.5.1.25). Catalysed by N-acetylglucosamine-6-phosphate deacetylase: nagA (HRH33_22000).
- N-Acetyl-D-glucosamine => N-Acetyl-D-glucosamine 6-phosphate. Protein N(pi)-phospho-L-histidine + N-Acetyl-D-glucosamine <=> Protein histidine + N-Acetyl-D-glucosamine 6-phosphate (R05199, EC 2.7.1.193). Catalysed by N-acetylglucosamine PTS system EIICBA or EIICB component: HRH33_22015.
- N-Acetyl-D-glucosamine => N-Acetyl-alpha-D-glucosamine 1-phosphate. N-Acetyl-D-glucosamine + ATP <=> N-Acetyl-alpha-D-glucosamine 1-phosphate + ADP (R08968, EC 2.7.1.162, 2.7.1.-). Catalysed by N-acetylmuramate 1-kinase: HRH33_24435.
- Chitobiose => N-Acetyl-D-glucosamine. Chitobiose + H2O <=> 2 N-Acetyl-D-glucosamine (R00022, EC 3.2.1.52). Catalysed by beta-N-acetylhexosaminidase: nagZ (HRH33_08465).
- alpha-D-Glucose 6-phosphate <=> beta-D-Fructose 6-phosphate (R02740, EC 5.3.1.9). Catalysed by glucose-6-phosphate isomerase: pgi (HRH33_22870).
- alpha-D-Glucose 6-phosphate <=> D-Fructose 6-phosphate (R13199, EC 5.3.1.9). Catalysed by glucose-6-phosphate isomerase: pgi.
- D-Glucose 1-phosphate <=> CDP-glucose. CTP + D-Glucose 1-phosphate <=> Diphosphate + CDP-glucose (R00956, EC 2.7.7.33). Catalysed by glucose-1-phosphate cytidylyltransferase: rfbF (HRH33_09115).
- GDP-mannose => GDP-D-mannuronate. GDP-mannose + H2O + 2 NAD+ <=> GDP-D-mannuronate + 2 NADH + 2 H+ (R00880, EC 1.1.1.132). Catalysed by GDP-mannose 6-dehydrogenase: HRH33_05805.
- GDP-L-fucose <=> GDP-4-dehydro-6-deoxy-D-mannose. GDP-L-fucose + NADP+ <=> GDP-4-dehydro-6-deoxy-D-mannose + NADPH + H+ (R05692, EC 1.1.1.271). Catalysed by GDP-L-fucose synthase: HRH33_09170.
- D-Fructose => D-Fructose 6-phosphate. ATP + D-Fructose <=> ADP + D-Fructose 6-phosphate (R00760, EC 2.7.1.4). Catalysed by fructokinase: HRH33_12505.

Other genes on the map
- arnA (HRH33_14000): bifunctional UDP-4-amino-4-deoxy-L-arabinose formyltransferase/UDP-glucuronic acid oxidase ArnA [K10011; EC 2.1.2.13, 1.1.1.305]
- arnC (HRH33_13995): undecaprenyl-phosphate 4-deoxy-4-formamido-L-arabinose transferase [K10012; EC 2.4.2.53]
- HRH33_14005: 4-deoxy-4-formamido-L-arabinose-phosphoundecaprenol deformylase [K13014; EC 3.5.1.-]
- HRH33_09160: GDP-mannose 4,6-dehydratase [K01711; EC 4.2.1.47]
- gmd (HRH33_09165): GDP-mannose 4,6-dehydratase [K01711; EC 4.2.1.47]
- rfbG (HRH33_09120): CDP-glucose 4,6-dehydratase [K01709; EC 4.2.1.45]
- rfbH (HRH33_09125): lipopolysaccharide biosynthesis protein RfbH [K12452; EC 1.17.1.1]
- HRH33_09110: 2Fe-2S iron-sulfur cluster binding domain-containing protein [K00523; EC 1.17.1.1]
- HRH33_26000: CDP-6-deoxy-delta-3,4-glucoseen reductase [K00523; EC 1.17.1.1]

Modules complete in this genome
- UDP-Glc biosynthesis, Glc => UDP-Glc (M00549)
- UDP-GlcNAc biosynthesis, prokaryotes, Fru-6P => UDP-GlcNAc (M00909)
- UDP-MurNAc biosynthesis, Fru-6P => UDP-MurNAc (M00995)
- UDP-MurNAc biosynthesis, anhMurNAc => UDP-MurNAc (M00996)
- GDP-Man biosynthesis, Fru-6P => GDP-Man (M01000)
